Pathway: Nitrotoluene degradation - Ponticoccus alexandrii
KEGG pathway palx00633
Organism: Ponticoccus alexandrii (Prokaryotes > Bacteria > Alphaproteobacteria > Ponticoccus)
Projected from a reference pathway through KEGG orthologs, so not all of it need apply to this organism.
Class: Metabolism > Xenobiotics biodegradation and metabolism

Reactions
  Trinitrotoluene => 4-Hydroxylamino-2,6-dinitrotoluene. Trinitrotoluene + 2 NADPH + 2 H+ <=> 4-Hydroxylamino-2,6-dinitrotoluene + 2 NADP+ + H2O (R08014, EC 1.-.-.-). Catalysed by N-ethylmaleimide reductase: nemA (GQA70_08480).
  Trinitrotoluene => 4-Hydroxylamino-2,6-dinitrotoluene. Trinitrotoluene + 2 NADH + 2 H+ <=> 4-Hydroxylamino-2,6-dinitrotoluene + 2 NAD+ + H2O (R08017, EC 1.-.-.-). Catalysed by N-ethylmaleimide reductase: nemA.
  Trinitrotoluene => 2-Hydroxylamino-4,6-dinitrotoluene. Trinitrotoluene + 2 NADH + 2 H+ <=> 2-Hydroxylamino-4,6-dinitrotoluene + 2 NAD+ + H2O (R08042, EC 1.-.-.-). Catalysed by N-ethylmaleimide reductase: nemA.
